One subsystem of EMBL GEMs Thermus antranikianii DSM 12462, a genome-scale metabolic model of Thermus antranikianii DSM 12462: 3 reactions.
The model file names no subsystems; reactions are grouped by the subsystem or pathway that their identifiers have in BiGG, VMH, KEGG or MetaCyc, so a group may be only a fragment of its pathway.

1. Mannase
   H2O + Mannotetraose => D-Mannose + Mannotriose (beta-1,4)  (cytosol)

2. Mannase
   H2O + Mannotriose (beta-1,4) => D-Mannose + Mannobiose (beta-1,4)  (cytosol)

3. Mannase
   H2O + Mannobiose (beta-1,4) => 2 D-Mannose  (cytosol)

Subsystem: Mannan Metabolism